Protoheme biosynthesis in Mycetocola tolaasinivorans

Class: Porphyrin-containing compound metabolism. Proteins placed by automatic annotation (unreviewed entries).

Member: coproporphyrin ferrochelatase (EC 4.99.1.9). Genes: cpfC (D9V32_03935, A0A3L7A9J5)
  Fe-coproporphyrin III + 2 H(+) = coproporphyrin III + Fe(2+) [RHEA:49572]
